Nucleotide interconversion in Mogibacterium timidum ATCC 33093
Subsystem of AGORA2 Mogibacterium timidum ATCC 33093, a genome-scale metabolic model of Mogibacterium timidum ATCC 33093, version 2.01. It holds 35 reactions and 17 genes.
Reactions are grouped by the subsystem they have in other AGORA2 strains.

- Adenine + H2O + H+ → Hypoxanthine + Ammonium in the cytoplasm. adenine deaminase (EC 3.5.4.2), encoded by g.212219.CDS.220. Rhea 23691; KEGG R01244; MetaNetX MNXR95443.
- AMP + ATP ⇌ 2 ADP in the cytoplasm. Adenylate Kinase (EC 2.7.4.3), encoded by g.212219.CDS.1194. Rhea 12976; KEGG R00127; MetaNetX MNXR95450.
- ATP → 3,5-cyclic AMP(1-) + Diphosphate in the cytoplasm. Adenylate Cyclase (EC 4.6.1.1), encoded by g.212219.CDS.413 or g.212219.CDS.413. Rhea 15392; KEGG R00089; MetaNetX MNXR95444.
- Adenosine + ATP → ADP + AMP + H+ in the cytoplasm. Adenosine Kinase (EC 2.7.1.20, 2.7.1.74), encoded by g.212219.CDS.1328. Rhea 20827; KEGG R00185; MetaNetX MNXR95456.
- ADPribose + H2O → AMP + 2 H+ + alpha-D-Ribose 5-phosphate in the cytoplasm. ADPribose Diphosphatase (EC 3.6.1.13), encoded by g.212219.CDS.228. MetaNetX MNXR95480.
- L-aspartate + GTP + IMP → N6-(1,2-Dicarboxyethyl)-AMP + GDP + 2 H+ + phosphate in the cytoplasm. Adenylosuccinate Synthase (EC 6.3.4.4), encoded by g.212219.CDS.303. Rhea 15756; KEGG R01135; MetaNetX MNXR95495.
- H2O + adenosine 3,5-bismonophosphate(4-) → AMP + phosphate in the cytoplasm. 3, 5-Bisphosphate Nucleotidase (EC 3.1.3.7, 3.1.3.97), no gene assigned. Rhea 10043; KEGG R00188; MetaNetX MNXR96321.
- ATP + CMP ⇌ ADP + CDP in the cytoplasm. Cytidylate Kinase (CMP) (EC 2.7.4.14, 2.7.4.25), encoded by g.212219.CDS.973 or g.212219.CDS.1355. Rhea 11603; KEGG R00512; MetaNetX MNXR97047.
- ATP + CDP ⇌ ADP + CTP in the cytoplasm. Nucleoside-Diphosphate Kinase (ATP:CDP) (EC 2.7.4.6), encoded by g.212219.CDS.958. Rhea 25240; KEGG R00570; MetaNetX MNXR101936.
- CTP + Reduced thioredoxin → dCTP + H2O + Oxidized thioredoxin in the cytoplasm. ribonucleoside-triphosphate reductase (CTP) (EC 1.17.4.2), encoded by g.212219.CDS.210. KEGG R02022; MetaNetX MNXR104076.
- ATP + dCDP ⇌ ADP + dCTP in the cytoplasm. Nucleoside-Diphosphate Kinase (ATP:dCDP) (EC 2.7.4.6), encoded by g.212219.CDS.958. Rhea 27681; KEGG R02326; MetaNetX MNXR101939.
- ATP + dCMP ⇌ ADP + dCDP in the cytoplasm. Cytidylate Kinase (dCMP) (EC 2.7.4.13, 2.7.4.14, 2.7.4.25), encoded by g.212219.CDS.973 or g.212219.CDS.1355. Rhea 25097; KEGG R01665; MetaNetX MNXR97053.
- ATP + dGMP ⇌ ADP + dGDP in the cytoplasm. Deoxyguanylate Kinase (dGMP:ATP) (EC 2.7.4.12, 2.7.4.13, 2.7.4.8), encoded by g.212219.CDS.731 or g.212219.CDS.731. Rhea 12700; KEGG R02090; MetaNetX MNXR97320.
- ATP + dGDP ⇌ ADP + dGTP in the cytoplasm. Nucleoside-Diphosphate Kinase (ATP:dGDP) (EC 2.7.4.6), encoded by g.212219.CDS.958. Rhea 27693; KEGG R01857; MetaNetX MNXR96118.
- dGTP + H2O → Deoxyguanosine + triphosphate(5-) in the cytoplasm. Nucleoside triphosphate tripolyhydrolase (EC 3.1.5.1), encoded by g.212219.CDS.1125. MetaNetX MNXR69563.
- AMP + triphosphate(5-) ⇌ ADP + Diphosphate in the cytoplasm. adenylate kinase (Inorganic triphosphate) (EC 2.7.4.3), encoded by g.212219.CDS.1194. MetaNetX MNXR480.
- H2O + IMP + NAD+ → H+ + NADH + Xanthosine 5-phosphate in the cytoplasm. IMP Dehydrogenase (EC 1.1.1.205), encoded by g.212219.CDS.1221. Rhea 11711; KEGG R01130; MetaNetX MNXR100830.
- ATP + L-glutamine + H2O + Xanthosine 5-phosphate → AMP + L-glutamate + GMP + 2 H+ + Diphosphate in the cytoplasm. GMP Synthase (EC 6.3.5.2), encoded by g.212219.CDS.1361. Rhea 11683; KEGG R01231; MetaNetX MNXR100384.
- ATP + GMP ⇌ ADP + GDP in the cytoplasm. Guanylate Kinase (GMP:ATP) (EC 2.7.4.8), encoded by g.212219.CDS.731 or g.212219.CDS.731. Rhea 20783; KEGG R00332; MetaNetX MNXR100144.
- dATP + GMP ⇌ dADP + GDP in the cytoplasm. guanylate kinase (GMPdATP) (EC 2.7.4.8), encoded by g.212219.CDS.731. MetaNetX MNXR69139.
- ATP + dADP ⇌ ADP + dATP in the cytoplasm. Nucleoside-Diphosphate Kinase (ATP:dADP) (EC 2.7.4.6), encoded by g.212219.CDS.958. Rhea 27677; KEGG R01137; MetaNetX MNXR101940.
- ATP + dAMP(2-) ⇌ ADP + dADP in the cytoplasm. ATP:AMP Phosphotransferase Ec:2.7.4.11, encoded by g.212219.CDS.1194. MetaNetX MNXR68634.
- ATP + GDP ⇌ ADP + GTP in the cytoplasm. Nucleoside-Diphosphate Kinase (ATP:GDP) (EC 2.7.4.6), encoded by g.212219.CDS.958. Rhea 27689; KEGG R00330; MetaNetX MNXR96119.
- ATP + UDP ⇌ ADP + UTP in the cytoplasm. Nucleoside-Diphosphate Kinase (ATP:UDP) (EC 2.7.4.6), encoded by g.212219.CDS.958. Rhea 25101; KEGG R00156; MetaNetX MNXR101935.
- Reduced thioredoxin + UTP → dUTP + H2O + Oxidized thioredoxin in the cytoplasm. ribonucleoside-triphosphate reductase (UTP) (EC 1.17.4.2), encoded by g.212219.CDS.210. KEGG R02023; MetaNetX MNXR104079.
- ATP + dUDP ⇌ ADP + dUTP in the cytoplasm. Nucleoside-Diphosphate Kinase (ATP:dUDP) (EC 2.7.4.6), encoded by g.212219.CDS.958. Rhea 28585; KEGG R02331; MetaNetX MNXR101938.
- ATP + Reduced thioredoxin → dATP + H2O + Oxidized thioredoxin in the cytoplasm. ribonucleoside-triphosphate reductase (ATP) (EC 1.17.4.2), encoded by g.212219.CDS.210. KEGG R02014; MetaNetX MNXR104070.
- GTP + Reduced thioredoxin → dGTP + H2O + Oxidized thioredoxin in the cytoplasm. ribonucleoside-triphosphate reductase (GTP) (EC 1.17.4.2), encoded by g.212219.CDS.210. KEGG R02020; MetaNetX MNXR104073.
- dUMP + 5,10-Methylenetetrahydrofolate → 7,8-Dihydrofolate + dTMP in the cytoplasm. Thymidylate Synthase (EC 2.1.1.45), encoded by g.212219.CDS.75. KEGG R02101; MetaNetX MNXR104889.
- ATP + dTMP → ADP + dTDP in the cytoplasm. DTMP Kinase (EC 2.7.4.12, 2.7.4.13, 2.7.4.9), encoded by g.212219.CDS.249. Rhea 13520; KEGG R02094; MetaNetX MNXR97804.
- ATP + dTDP ⇌ ADP + dTTP in the cytoplasm. Nucleoside-Diphosphate Kinase (ATP:dTDP) (EC 2.7.4.6), encoded by g.212219.CDS.958. Rhea 27685; KEGG R02093; MetaNetX MNXR101937.
- ATP + UMP ⇌ ADP + UDP in the cytoplasm. UMP Kinase (EC 2.7.4.14, 2.7.4.22, 2.7.4.4), encoded by g.212219.CDS.961 or g.212219.CDS.1194 or g.212219.CDS.731. KEGG R00158; MetaNetX MNXR105118.
- ATP + dUMP ⇌ ADP + dUDP in the cytoplasm. ATP:dUMP Phosphotransferase (EC 3.2.1.18), encoded by g.212219.CDS.961 or g.212219.CDS.731. MetaNetX MNXR70065.
- Cytidine + ITP(3-) → CMP + H+ + IDP(3-) in the cytoplasm. ITPcytidine 5-phosphotransferase (EC 2.7.4.14), encoded by g.212219.CDS.1355 or g.212219.CDS.973. MetaNetX MNXR73711.
- ATP + IDP(3-) ⇌ ADP + ITP(3-) in the cytoplasm. Nucleoside-Diphosphate Kinase (ATP:IDP) (EC 2.7.4.6), encoded by g.212219.CDS.958. Rhea 30350; KEGG R00722; MetaNetX MNXR101941.